Burkholderia mallei NCTC 10229

Carbohydrate-active enzymes of this genome, by CAZy family (locus or protein name [GenBank protein]).
Taxonomy ID: 412022
Lineage: cellular organisms; Bacteria; Pseudomonadati; Pseudomonadota; Betaproteobacteria; Burkholderiales; Burkholderiaceae; Burkholderia; pseudomallei group; Burkholderia mallei
Glycoside Hydrolases (GH) in 36 proteins; GlycosylTransferases (GT) in 60 proteins; Carbohydrate Esterases (CE) in 4 proteins; Auxiliary Activitys (AA) in 4 proteins; Carbohydrate-Binding Modules (CBM) in 7 proteins

GH2 (1): BMA10299_A2200 [ABN03262.1]
GH3 (4): BMA10299_1911 [ABM98707.1]; BMA10299_1910 (fragment) [ABM99327.1]; BMA10299_A0462 (probable fragment) [ABN01713.1]; BMA10299_A2820 [ABN02264.1]
GH8 (1): BMA10299_2008 [ABM99345.1]
GH13 (3): BMA10299_A0540 [ABN01039.1]; BMA10299_A0536 (fragment) [ABN02088.1]; BMA10299_A0534 [ABN02577.1]
GH15 (1): BMA10299_A0838 [ABN01038.1]
GH18+CBM5+CBM5 (1): BMA10299_A0268 [ABN01841.1]
GH20 (1): BMA10299_A1445 [ABN03289.1]
GH23 (3): BMA10299_2079 [ABM99758.1]; BMA10299_A2108 [ABN00913.1]; BMA10299_A2592 [ABN02332.1]
GH23+CBM50+CBM50 (1): BMA10299_A0592 [ABN03274.2]
GH32 (1): BMA10299_1011 [ABM98828.1]
GH37 (1): BMA10299_0075 [ABM98730.1]
GH39 (2): BMA10299_1526 [ABN00455.1]; BMA10299_A0215 [ABN01279.1]
GH68 (1): BMA10299_1010 [ABN00553.1]
GH73 (1): BMA10299_A2091 [ABN01629.1]
GH77 (1): BMA10299_A0539 [ABN01969.1]
GH79 (1): BMA10299_A0523 [ABN03255.1]
GH87 (1): BMA10229_A0716 [ABN03002.1]
GH92 (1): BMA10299_1228 [ABM99105.1]
GH102 (1): BMA10299_0936 [ABM99892.1]
GH103 (1): BMA10299_A0937 [ABN01327.1]
GH176 (1): BMA10229_0038 [ABN00495.1]
GHnc (3): BMA10299_A1891 [ABN00940.1]; BMA10229_A1631 [ABN01406.1]; BMA10229_A3387 [ABN02996.1]
GHnc+GH13 (1): BMA10299_A0533 [ABN03330.1]
GT1 (2): BMA10299_0185 [ABN00133.1]; BMA10299_1019 [ABN00227.1]
GT2 (14): BMA10299_0189 [ABM98545.1]; BMA10299_1016 [ABM98650.1]; BMA10299_1265 [ABM98705.1]; BMA10299_1298 [ABM99015.1]; BMA10299_0143 [ABM99611.1]; BMA10299_2013 [ABM99719.1]; BMA10299_1292 [ABN00245.1]; BMA10299_A2762 [ABN01483.1]; BMA10299_A0817 [ABN01946.1]; BMA10299_A2761 [ABN02255.1]; BMA10299_A3188 [ABN02377.1]; BMA10299_A2764 (fragment) [ABN02689.1]; BMA10299_A0016 [ABN03312.1]; BMA10299_A2548 [ABN03405.1]
GT2+GT2 (1): BMA10299_A2763 [ABN03941.1]
GT4 (14): BMA10299_1287 [ABM98857.1]; BMA10299_1295 (fragment) [ABM99221.1]; BMA10299_A2191 [ABN00623.1]; BMA10299_A2842 [ABN01402.1]; BMA10299_A0822 [ABN01691.1]; BMA10299_A1678 [ABN01974.1]; BMA10299_A1079 [ABN02243.1]; BMA10299_A0759 [ABN02257.1]; BMA10299_A1074 [ABN02588.1]; BMA10299_A3396 [ABN02858.1]; BMA10299_A2547 [ABN03045.1]; BMA10299_A2208 [ABN03518.1]; BMA10299_A2204 [ABN03682.1]; BMA10299_A0819 [ABN03874.1]
GT4+GT4 (1): BMA10299_1874 [ABN00589.1]
GT9 (7): BMA10299_1297 [ABM99876.1]; BMA10299_1300 [ABM99994.1]; BMA10299_A2419 [ABN00831.1]; BMA10299_A0818 [ABN01033.1]; BMA10299_A0821 [ABN02287.1]; BMA10299_A2636 [ABN02759.1]; BMA10299_A2551 (WaaC;Rfac_1) [ABN03775.2]
GT19 (1): BMA10299_A3269 [ABN02969.1]
GT20 (2): BMA10299_A2839 [ABN01598.1]; BMA10299_A3032 [ABN02158.1]
GT21 (2): BMA10299_A2853 [ABN00900.1]; BMA10299_A2073 [ABN02310.1]
GT28 (1): BMA10299_A1331 [ABN02730.1]
GT30 (1): BMA10299_A2553 [ABN01010.1]
GT41 (1): BMA10299_A1668 [ABN00631.1]
GT51 (6): BMA10299_0786 [ABM99584.1]; BMA10299_1363 [ABM99733.1]; BMA10299_1123 [ABN00077.1]; BMA10299_A1752 [ABN00787.1]; BMA10299_A1273 [ABN02213.1]; BMA10299_A3314 [ABN02817.1]
GT83 (1): BMA10299_A0019 [ABN00815.1]
GT104 (1): BMA10229_A2823 [ABN03553.1]
GT107+GT107 (1): BMA10229_A1080 [ABN00679.1]
GT112 (1): BMA10229_0708 [ABM99059.1]
GT119 (2): BMA10229_A1332 (FtsW) [ABN00791.1]; BMA10229_A2290 (MrdB) [ABN01336.1]
GT121 (1): BMA10229_A0820 [ABN02974.1]
CE4 (1): BMA10299_A3303 [ABN03295.1]
CE9 (1): BMA10299_A1449 [ABN01087.1]
CE11 (2): BMA10299_A1323 [ABN02012.1]; BMA10299_A1060 [ABN03492.1]
AA10 (2): BMA10299_1070 [ABN00123.1]; BMA10299_A1645 [ABN01955.1]
CBM13+CBM13+AA5 (2): BMA10299_1921 [ABM99806.1]; BMA10299_A0506 [ABN01297.1]
CBM48 (1): BMA10299_A0535 (partial) [ABN02423.1]
CBM48+GH13 (2): BMA10299_A0537 [ABN01326.1]; BMA10299_A0538 [ABN03509.1]